Organism: Paenibacillus elgii. Proteins placed by automatic annotation (unreviewed entries).

Sub-pathway: cob(II)yrinate a,c-diamide from sirohydrochlorin (anaerobic route)
Step 6 of 10: cobalt-precorrin-5B (C(1))-methyltransferase (EC 2.1.1.195). Genes: cbiD (AV654_21085, A0A163XA42)
  Co-precorrin-5B + S-adenosyl-L-methionine = Co-precorrin-6A + S-adenosyl-L-homocysteine [RHEA:26285]
Step 10 of 10: cobyrinate a,c-diamide synthase (glutamine-hydrolyzing) (EC 6.3.5.11). Genes: cbiA (AV654_21060, A0A163XA22)
  cob(II)yrinate + 2 L-glutamine + 2 ATP + 2 H2O = cob(II)yrinate a,c diamide + 2 L-glutamate + 2 ADP + 2 phosphate + 2 H(+) [RHEA:26289]

Sub-pathway: adenosylcobalamin from cob(II)yrinate a,c-diamide
Step 2 of 7: corrinoid adenosyltransferase (EC 2.5.1.17). Genes: AV654_19240 (A0A161S286)
  2 cob(II)yrinate a,c diamide + reduced [electron-transfer flavoprotein] + 2 ATP = 2 adenosylcob(III)yrinate a,c-diamide + 2 triphosphate + oxidized [electron-transfer flavoprotein] + 3 H(+) [RHEA:11528]
  2 cob(II)alamin + reduced [electron-transfer flavoprotein] + 2 ATP = 2 adenosylcob(III)alamin + 2 triphosphate + oxidized [electron-transfer flavoprotein] + 3 H(+) [RHEA:28671]
Step 5 of 7: adenosylcobinamide-phosphate guanylyltransferase (EC 2.7.7.62); adenosylcobinamide kinase (EC 2.7.1.156). Genes: AV654_19220 (A0A163XTQ6)
  adenosylcob(III)inamide phosphate + GTP + H(+) = adenosylcob(III)inamide-GDP + diphosphate [RHEA:22712]
  adenosylcob(III)inamide + ATP = adenosylcob(III)inamide phosphate + ADP + H(+) [RHEA:15769]
  adenosylcob(III)inamide + GTP = adenosylcob(III)inamide phosphate + GDP + H(+) [RHEA:15765]
Step 7 of 7: adenosylcobinamide-GDP ribazoletransferase (EC 2.7.8.26). Genes: cobS (AV654_19230, A0A165R3R5)
  alpha-ribazole 5'-phosphate + adenosylcob(III)inamide-GDP = adenosylcob(III)alamin 5'-phosphate + GMP + H(+) [RHEA:23560]
  alpha-ribazole + adenosylcob(III)inamide-GDP = adenosylcob(III)alamin + GMP + H(+) [RHEA:16049]

Not placed at a step:
Member: threonine-phosphate decarboxylase (EC 4.1.1.81). Genes: cobQ (AV654_19235, A0A163XTH6)
  O-phospho-L-threonine + H(+) = (R)-1-aminopropan-2-yl phosphate + CO2 [RHEA:11492]
Other members. Genes: AV654_21075 (A0A161S0H2), AV654_21105 (A0A161SBN1), cbiM (AV654_24800, A0A163WBP3), AV654_21070 (A0A163XA27), AV654_21080 (A0A163XA35), AV654_21095 (A0A163XA46), cobD (AV654_19225, A0A163XTG5), cbiN (AV654_24795, A0A165QR46), AV654_21090 (A0A165R0J0)

Pathway: adenosylcobalamin biosynthesis (cofactor biosynthesis) in Paenibacillus elgii.
